Pathway: Glycerophospholipid metabolism - Acanthisitta chloris (rifleman)
KEGG pathway achl00564
Organism: Acanthisitta chloris (rifleman) (Eukaryotes > Animals > Birds > Passeriformes)
Derived from the reference map by orthology, which does not show that the pathway is active here.
Class: Metabolism > Lipid metabolism

## Reactions
* CDP-choline => Phosphatidylcholine. CDP-choline + 1,2-Diacyl-sn-glycerol <=> CMP + Phosphatidylcholine (R01321, EC 2.7.8.2). Catalysed by diacylglycerol cholinephosphotransferase: 103800812; choline/ethanolamine phosphotransferase: CEPT1 (103806042).
* CDP-ethanolamine => Phosphatidylethanolamine. CDP-ethanolamine + 1,2-Diacyl-sn-glycerol <=> CMP + Phosphatidylethanolamine (R02057, EC 2.7.8.1). Catalysed by choline/ethanolamine phosphotransferase: CEPT1.
* Phosphatidate => 1,2-Diacyl-sn-glycerol. Phosphatidate + H2O <=> 1,2-Diacyl-sn-glycerol + Orthophosphate (R02239, EC 3.1.3.4). Catalysed by phospholipid phosphatase: PLPP2 (103800401), PLPP3 (103803007), PLPP1 (103806528); phosphatidate phosphatase LPIN: LPIN1 (103802662), LPIN2 (103805232), LPIN3 (103810107); diacylglycerol diphosphate phosphatase / phosphatidate phosphatase: PLPP5 (103801276), PLPP4 (103804781).
* 1,2-Diacyl-sn-glycerol => Phosphatidate. ATP + 1,2-Diacyl-sn-glycerol <=> ADP + Phosphatidate (R02240, EC 2.7.1.107). Catalysed by diacylglycerol kinase (ATP): DGKK (103797976), DGKZ (103799694), 103799961, DGKE (103803474), DGKD (103806687), DGKH (103808551), DGKI (103808657).
* sn-Glycerol 3-phosphate <=> Glycerone phosphate. sn-Glycerol 3-phosphate + NAD+ <=> Glycerone phosphate + NADH + H+ (R00842, EC 1.1.1.8). Catalysed by glycerol-3-phosphate dehydrogenase (NAD+): 103800017, 103805878, 103808135.
* Glycerone phosphate => Acylglycerone phosphate. Acyl-CoA + Glycerone phosphate <=> CoA + Acylglycerone phosphate (R01013, EC 2.3.1.42). Catalysed by glyceronephosphate O-acyltransferase: GNPAT (103806859).
* 1-Acyl-sn-glycerol 3-phosphate => Phosphatidate. Phosphatidate + CoA <=> 1-Acyl-sn-glycerol 3-phosphate + Acyl-CoA (R02241, EC 2.3.1.51). Catalysed by lysophosphatidate acyltransferase: 103802300, AGPAT2 (103805061), AGPAT1 (103807259); lysocardiolipin and lysophospholipid acyltransferase: LCLAT1 (103799435); lysophospholipid acyltransferase 1/2: MBOAT1 (103800405); lysophosphatidic acid acyltransferase / lysophosphatidylinositol acyltransferase: AGPAT3 (103801223), AGPAT4 (103812174).
* sn-Glycerol 3-phosphate <=> Glycerone phosphate. sn-Glycerol 3-phosphate + FAD <=> Glycerone phosphate + FADH2 (R00848, EC 1.1.5.3). Catalysed by glycerol-3-phosphate dehydrogenase: GPD2 (103808746).
* sn-Glycerol 3-phosphate => 1-Acyl-sn-glycerol 3-phosphate. sn-Glycerol 3-phosphate + Acyl-CoA <=> 1-Acyl-sn-glycerol 3-phosphate + CoA (R00851, EC 2.3.1.15). Catalysed by glycerol-3-phosphate O-acyltransferase 1/2: 103800693; glycerol-3-phosphate O-acyltransferase 3/4: 103799027, GPAT3 (103802265), GPAT4 (103811216).
* CDP-glycerol => sn-Glycerol 3-phosphate. CDP-glycerol + H2O <=> CMP + sn-Glycerol 3-phosphate (R00855, EC 3.6.1.16). Catalysed by manganese-dependent ADP-ribose/CDP-alcohol diphosphatase: ADPRM (103800792).
* Phosphatidylethanolamine => Ethanolamine phosphate + 1,2-Diacyl-sn-glycerol. Phosphatidylethanolamine + H2O <=> 1,2-Diacyl-sn-glycerol + Ethanolamine phosphate (R02052, EC 3.1.4.62). Catalysed by ceramide phosphoethanolamine synthase / phosphatidylethanolamine phospholipase C: SAMD8 (103803472).
* 1-Acyl-sn-glycero-3-phosphoethanolamine => Phosphatidylethanolamine. Phosphatidylethanolamine + CoA <=> 1-Acyl-sn-glycero-3-phosphoethanolamine + Acyl-CoA (R04480, EC 2.3.1.23). Catalysed by lysophospholipid acyltransferase 1/2: MBOAT1.
* Monolysocardiolipin => Cardiolipin. Acyl-CoA + Monolysocardiolipin <=> CoA + Cardiolipin (R09037, EC 2.3.1.-). Catalysed by lysocardiolipin and lysophospholipid acyltransferase: LCLAT1.
* 1-Acylglycerophosphoinositol => 1-Phosphatidyl-D-myo-inositol. Acyl-CoA + 1-Acylglycerophosphoinositol <=> CoA + 1-Phosphatidyl-D-myo-inositol (R09034, EC 2.3.1.-). Catalysed by lysocardiolipin and lysophospholipid acyltransferase: LCLAT1; lysophosphatidic acid acyltransferase / lysophosphatidylinositol acyltransferase: AGPAT3, AGPAT4.
* 1-Acyl-sn-glycero-3-phosphoserine => Phosphatidylserine. Acyl-CoA + 1-Acyl-sn-glycero-3-phosphoserine <=> CoA + Phosphatidylserine (R09035, EC 2.3.1.-). Catalysed by lysophospholipid acyltransferase 1/2: MBOAT1.
* 1-Acyl-sn-glycero-3-phosphoglycerol => Phosphatidylglycerol. Acyl-CoA + 1-Acyl-sn-glycero-3-phosphoglycerol <=> CoA + Phosphatidylglycerol (R09036, EC 2.3.1.-). Catalysed by lysocardiolipin and lysophospholipid acyltransferase: LCLAT1.

## Modules complete in this genome
* Phosphatidylcholine (PC) biosynthesis, choline => PC (M00090)
* Phosphatidylcholine (PC) biosynthesis, PE => PC (M00091)
* Phosphatidylethanolamine (PE) biosynthesis, ethanolamine => PE (M00092)
